Organism: Orrella marina. Proteins placed by automatic annotation (unreviewed entries).

Sub-pathway: CMP-3-deoxy-D-manno-octulosonate from 3-deoxy-D-manno-octulosonate and CTP
Step 1 of 1: 3-deoxy-manno-octulosonate cytidylyltransferase (EC 2.7.7.38). Genes: kdsB (DBV39_06185, A0A2R4XHU4)
  3-deoxy-alpha-D-manno-oct-2-ulosonate + CTP = CMP-3-deoxy-beta-D-manno-octulosonate + diphosphate [RHEA:23448]

Pathway: CMP-3-deoxy-D-manno-octulosonate biosynthesis (nucleotide-sugar biosynthesis) in Orrella marina.
